Protoporphyrin-IX biosynthesis in Phallusia mammillata

Class: Porphyrin-containing compound metabolism. Proteins placed by automatic annotation (unreviewed entries).

Sub-pathway: coproporphyrinogen-III from 5-aminolevulinate
Step 1 of 4: porphobilinogen synthase (EC 4.2.1.24). Genes: Alad (A0A6F9D6Q3)
  2 5-aminolevulinate = porphobilinogen + 2 H2O + H(+) [RHEA:24064]
Step 3 of 4: uroporphyrinogen-III synthase (EC 4.2.1.75). Genes: Uros (A0A6F9DX39)
  hydroxymethylbilane = uroporphyrinogen III + H2O [RHEA:18965]
Step 4 of 4: uroporphyrinogen decarboxylase (EC 4.1.1.37). Genes: Urod-001 (A0A6F9DVR4)
  uroporphyrinogen III + 4 H(+) = coproporphyrinogen III + 4 CO2 [RHEA:19865]
  uroporphyrinogen I + 4 H(+) = coproporphyrinogen I + 4 CO2 [RHEA:31239]

Sub-pathway: protoporphyrinogen-IX from coproporphyrinogen-III (O2 route)
Step 1 of 1: coproporphyrinogen oxidase (EC 1.3.3.3). Genes: Cpox (A0A6F9DAS0)
  coproporphyrinogen III + O2 + 2 H(+) = protoporphyrinogen IX + 2 CO2 + 2 H2O [RHEA:18257]

Sub-pathway: protoporphyrin-IX from protoporphyrinogen-IX
Step 1 of 1: protoporphyrinogen oxidase (EC 1.3.3.4). Genes: Ppox (A0A6F9DNT1)
  protoporphyrinogen IX + 3 O2 = protoporphyrin IX + 3 H2O2 [RHEA:25576]
